A KEGG organism pathway
Organism: Ensifer sp. PDNC004 (Prokaryotes > Bacteria > Alphaproteobacteria > Ensifer)
Projected from a reference pathway through KEGG orthologs, so not all of it need apply to this organism.

[Genes]
- htpG (JVX98_01445): molecular chaperone HtpG [K04079]
- JVX98_07185: tRNA-Met [K14230]
- JVX98_22155: tRNA-Met [K14230]
- JVX98_24270: tRNA-Met [K14230]
- JVX98_25675: tRNA-Met [K14230]
- JVX98_26235: tRNA-Met [K14230]
- JVX98_28150: tRNA-Ile [K14230]
- JVX98_30140: tRNA-Met [K14230]
- dnaK (JVX98_21845): molecular chaperone DnaK [K04043]
- groL (JVX98_15960): chaperonin GroEL [K04077; EC 5.6.1.7]
- groL (JVX98_18350): chaperonin GroEL [K04077; EC 5.6.1.7]
- groL (JVX98_31115): chaperonin GroEL [K04077; EC 5.6.1.7]
- JVX98_25920: gamma-glutamylcyclotransferase [K07232; EC 4.3.2.7]

Name of this pathway: Integrated stress response (ISR) signaling pathway - Ensifer sp. PDNC004
KEGG pathway enp04156
Class: Cellular Processes > Cell growth and death
